RNA processing > mRNA silencing > miRNA pathway > DCL1-HYL1 miRNA biogenesis complex
Lonicera japonica, MapMan bin assignment (PLAZA 5.0)

Identifier: 16.9.2.1
Parent bin: RNA processing > mRNA silencing > miRNA pathway
Child terms with annotated genes: RNA processing > mRNA silencing > miRNA pathway > DCL1-HYL1 miRNA biogenesis complex > endoribonuclease component DCL1 (1); RNA processing > mRNA silencing > miRNA pathway > DCL1-HYL1 miRNA biogenesis complex > component HYL1 (1); RNA processing > mRNA silencing > miRNA pathway > DCL1-HYL1 miRNA biogenesis complex > component SERRATE (1); RNA processing > mRNA silencing > miRNA pathway > DCL1-HYL1 miRNA biogenesis complex > component TOUGH (1)

RNA processing > mRNA silencing > miRNA pathway > DCL1-HYL1 miRNA biogenesis complex > endoribonuclease component DCL1 (1):
Lj9C609G13

RNA processing > mRNA silencing > miRNA pathway > DCL1-HYL1 miRNA biogenesis complex > component HYL1 (1):
Lj4A87T46

RNA processing > mRNA silencing > miRNA pathway > DCL1-HYL1 miRNA biogenesis complex > component SERRATE (1):
Lj1A274G37

RNA processing > mRNA silencing > miRNA pathway > DCL1-HYL1 miRNA biogenesis complex > component TOUGH (1):
- Lj9C433G11
